# Biosynthesis of type II polyketide products - Actinoplanes oblitus
KEGG pathway aou01057
Organism: Actinoplanes oblitus (Prokaryotes > Bacteria > Actinomycetota > Actinoplanes)
Derived from the reference map by orthology, which does not show that the pathway is active here.
Only part of this genome's gene assignments is listed here.
Class: Metabolism > Metabolism of terpenoids and polyketides

Reactions:
- Tetracycline => Chlortetracycline. Tetracycline + FADH2 + Cl- + Oxygen + H+ <=> Chlortetracycline + FAD + 2 H2O (R11478, EC 1.14.19.49). Catalysed by tetracycline 7-halogenase / FADH2 O2-dependent halogenase: ACTOB_004306, ACTOB_005290.

Other genes on the map:
- ACTOB_004311: flavin reductase family protein [K21297; EC 1.5.1.36]
